Chromatin organisation > histone chaperone activities > CAF1 histone chaperone complex > component CAF1c/MSI
Quercus lobata, MapMan bin assignment (PLAZA 5.0)

Identifier: 12.2.1.3
Parent bin: Chromatin organisation > histone chaperone activities > CAF1 histone chaperone complex

Genes assigned to this bin (6):
LOC115976106, QL93p0284_0007, MSI1, LOC115992760, QL11p050254, QL08p063032
